Pathway: Cornified envelope formation - Myxococcus virescens
KEGG pathway mvh04382
Organism: Myxococcus virescens (Prokaryotes > Bacteria > Myxococcota > Myxococcus)
Projected from a reference pathway through KEGG orthologs, so not all of it need apply to this organism.
Only part of this genome's gene assignments is listed here.
Class: Organismal Systems > Development and regeneration

## Genes
* hutH (ACN6A1_19095): histidine ammonia-lyase [K01745; EC 4.3.1.3]
